Protein sumoylation in Agrilus planipennis

Class: Protein modification. Proteins placed by automatic annotation (unreviewed entries).

Other members. Genes: LOC108735260 (A0A1W4WFV1), LOC108735206 (A0A1W4WR01), LOC108740890 (A0A1W4XEM8)
